MELO3C011388 targets
Cucumis melo, PlantRegMap

Method: promoter scan with the factor's binding motif, no further support

Genes with the motif in their promoter (174):
MELO3C000049, MELO3C000337, MELO3C000363, MELO3C000420, MELO3C000534, MELO3C000605, MELO3C001272, MELO3C002066, MELO3C002084, MELO3C002164, MELO3C002287, MELO3C002441, MELO3C002608, MELO3C002623, MELO3C002696, MELO3C002818, MELO3C002977, MELO3C003098, MELO3C003298, MELO3C003311, MELO3C003348, MELO3C003455, MELO3C003481, MELO3C003482, MELO3C003553,
MELO3C003666, MELO3C003752, MELO3C004166, MELO3C004384, MELO3C004471, MELO3C004668, MELO3C004759, MELO3C004782, MELO3C004838, MELO3C004953, MELO3C005009, MELO3C005147, MELO3C005151, MELO3C005320, MELO3C005654, MELO3C005847, MELO3C005853, MELO3C005863, MELO3C006043, MELO3C006154, MELO3C006202, MELO3C006236, MELO3C006373, MELO3C006573, MELO3C007200,
MELO3C007287, MELO3C007317, MELO3C007470, MELO3C007490, MELO3C007659, MELO3C008404, MELO3C008443, MELO3C008805, MELO3C008837, MELO3C008855, MELO3C009166, MELO3C009379, MELO3C009538, MELO3C009755, MELO3C009813, MELO3C009881, MELO3C010051, MELO3C010063, MELO3C010161, MELO3C010266, MELO3C010402, MELO3C010711, MELO3C010749, MELO3C010778, MELO3C010851,
MELO3C011148, MELO3C011295, MELO3C011364, MELO3C011515, MELO3C011529, MELO3C011642, MELO3C012218, MELO3C012377, MELO3C012429, MELO3C012458, MELO3C012459, MELO3C012579, MELO3C012721, MELO3C012862, MELO3C012920, MELO3C013168, MELO3C013429, MELO3C013714, MELO3C013806, MELO3C014015, MELO3C014446, MELO3C014819, MELO3C015075, MELO3C015306, MELO3C015550,
MELO3C015810, MELO3C015825, MELO3C015937, MELO3C015981, MELO3C016035, MELO3C016175, MELO3C016601, MELO3C016651, MELO3C016734, MELO3C016911, MELO3C017117, MELO3C017320, MELO3C017363, MELO3C017563, MELO3C018109, MELO3C018135, MELO3C018160, MELO3C018196, MELO3C018318, MELO3C018361, MELO3C018397, MELO3C018642, MELO3C018738, MELO3C018917, MELO3C019078,
MELO3C019256, MELO3C019526, MELO3C019868, MELO3C020075, MELO3C020518, MELO3C020948, MELO3C020963, MELO3C021081, MELO3C021171, MELO3C021431, MELO3C021651, MELO3C021762, MELO3C021796, MELO3C021924, MELO3C022062, MELO3C022076, MELO3C022181, MELO3C022418, MELO3C022574, MELO3C022633, MELO3C022745, MELO3C022751, MELO3C022901, MELO3C023029, MELO3C023053,
MELO3C023123, MELO3C023296, MELO3C023449, MELO3C023568, MELO3C023628, MELO3C023684, MELO3C023807, MELO3C023856, MELO3C023884, MELO3C024025, MELO3C024152, MELO3C024470, MELO3C024638, MELO3C024802, MELO3C024818, MELO3C025294, MELO3C026131, MELO3C026156, MELO3C026421, MELO3C026774, MELO3C026814, MELO3C027140, MELO3C027267, MELO3C027398
